One subsystem of AGORA2 Staphylococcus lentus ERR2221130, a genome-scale metabolic model of Staphylococcus lentus ERR2221130, version 2.01: 24 reactions and 26 genes.

- 5-Deoxyadenosine + H2O → 5-deoxyribose + Adenine in the cytosol. 5-deoxyadenosine nuclosidase, no gene assigned.
- Allophanate + H2O + 3 H+ → 2 CO2 + 2 Ammonium in the cytosol. allophanate hydrolase (EC 3.5.1.54), encoded by ERR2221130.contigs.RAST.CDS.2055 and ERR2221130.contigs.RAST.CDS.2056.
- 4-Guanidinobutanamide + H2O → 4-Guanidinobutanoate + Ammonium in the cytosol. amidase (EC 3.5.1.4), encoded by ERR2221130.contigs.RAST.CDS.1122.
- H2O + 2-Phenylacetamide → Ammonium + phenylacetate in the cytosol. amidase (EC 3.5.1.4), encoded by ERR2221130.contigs.RAST.CDS.1122.
- Acetamide + H2O → Acetate + Ammonium in the cytosol. amidase (EC 3.5.1.4), encoded by ERR2221130.contigs.RAST.CDS.1122.
- Acrylamide + H2O → acrylate + Ammonium in the cytosol. amidase (EC 3.5.1.4), encoded by ERR2221130.contigs.RAST.CDS.1122.
- L-arginine + H+ → agmatinium(2+) + CO2 in the cytosol. arginine decarboxylase (EC 4.1.1.19), encoded by ERR2221130.contigs.RAST.CDS.322.
- ATP + CO2 + Ammonium → ADP + Carbamoyl phosphate + 2 H+ in the cytosol. Carbamate kinase, encoded by ERR2221130.contigs.RAST.CDS.1047.
- 2-Oxoglutarate + erythro-4-hydroxy-L-glutamate(1-) → 4-hydroxy-2-oxoglutarate(2-) + L-glutamate in the cytosol. L-Erythro-4-Hydroxyglutamate:2-Oxoglutarate Aminotransferase (EC 2.6.1.1), encoded by ERR2221130.contigs.RAST.CDS.2 or ERR2221130.contigs.RAST.CDS.1095.
- 4-hydroxy-2-oxoglutarate(2-) ⇌ glyoxylate + Pyruvate in the cytosol. 2-dehydro-3-deoxy-phosphogluconate aldolase (EC 4.1.2.14), encoded by (ERR2221130.contigs.RAST.CDS.949 or ERR2221130.contigs.RAST.CDS.1195) and (ERR2221130.contigs.RAST.CDS.949 or ERR2221130.contigs.RAST.CDS.1195).
- N(2)-acetyl-L-ornithine + L-glutamate ⇌ N-acetyl-L-glutamate(2-) + Ornithine in the cytosol. ornithine transacetylase (EC 2.3.1.35), encoded by ERR2221130.contigs.RAST.CDS.1969.
- N-acetyl-L-glutamate(2-) + ATP → N-acetyl-L-gamma-glutamyl phosphate(3-) + ADP in the cytosol. acetylglutamate kinase (EC 2.7.2.8), encoded by ERR2221130.contigs.RAST.CDS.1968.
- Ornithine → Ammonium + L-proline in the cytosol. ornithine cyclodeaminase (EC 4.3.1.12), encoded by ERR2221130.contigs.RAST.CDS.2575.
- NADP+ + L-proline ⇌ 1-Pyrroline-5-carboxylate + 2 H+ + NADPH in the cytosol. L-ProlineNADP+ 5-oxidoreductase (EC 1.5.1.2), encoded by ERR2221130.contigs.RAST.CDS.2686.
- NAD+ + L-proline → 1-Pyrroline-5-carboxylate + 2 H+ + NADH in the cytosol. L-ProlineNAD+ 5-Oxidoreductase (EC 1.5.1.2, 1.5.99.8), encoded by ERR2221130.contigs.RAST.CDS.2686.
- FAD + L-proline → 1-Pyrroline-5-carboxylate + FADH2 + H+ in the cytosol. Proline Dehydrogenase (EC 1.5.-.-, 1.5.99.8), encoded by ERR2221130.contigs.RAST.CDS.1024.
- 2-Oxoglutarate + Ornithine → L-Glutamate 5-semialdehyde + L-glutamate in the cytosol. ornithine transaminase (EC 2.6.1.13), encoded by ERR2221130.contigs.RAST.CDS.2393 or ERR2221130.contigs.RAST.CDS.1242.
- 5-Methylthioadenosine + H2O → 5-Methylthio-D-ribose + Adenine in the cytosol. methylthioadenosine nucleosidase (EC 3.2.2.16), encoded by ERR2221130.contigs.RAST.CDS.2061 and ERR2221130.contigs.RAST.CDS.2061.
- L-arginine + H+ + NADPH + O2 → H2O + NADP+ + N-(omega)-Hydroxyarginine in the cytosol. Nitric Oxide Synthase (Intermediate Forming) (EC 1.14.13.39), encoded by ERR2221130.contigs.RAST.CDS.1810.
- NADPH + 2 N-(omega)-Hydroxyarginine + 2 O2 → 2 L-citrulline + 2 H2O + H+ + NADP+ + 2 Nitric oxide in the cytosol. N-(omega)-Hydroxyarginine,NADPH:oxygen oxidoreductase (nitric-oxide-forming) (EC 1.14.13.165), encoded by ERR2221130.contigs.RAST.CDS.1810.
- trans-4-hydroxy-L-proline + FAD ⇌ L-1-Pyrroline-3-hydroxy-5-carboxylate + FADH2 + H+ in the cytosol. Proline dehydrogenase (trans-4-Hydroxy-L-proline) (EC 1.5.99.8), encoded by ERR2221130.contigs.RAST.CDS.1024.
- Acetyl-CoA + Spermidine → N(1)-acetylspermidinium(2+) + CoA + H+ in the cytosol. Spermidine acetyltransferase (EC 2.3.1.57), encoded by ERR2221130.contigs.RAST.CDS.172.
- Acetyl-CoA + Spermidine → CoA + H+ + N(8)-acetylspermidinium(2+) in the cytosol. Spermidine acetyltransferase (N8) (EC 2.3.1.57, 2.6.1.29), encoded by ERR2221130.contigs.RAST.CDS.172.
- H2O + 2 H+ + Urea → CO2 + 2 Ammonium in the cytosol. urease (EC 3.5.1.5), encoded by (ERR2221130.contigs.RAST.CDS.2231 and ERR2221130.contigs.RAST.CDS.2229 and ERR2221130.contigs.RAST.CDS.2230) or (ERR2221130.contigs.RAST.CDS.2234 and ERR2221130.contigs.RAST.CDS.2232 and ERR2221130.contigs.RAST.CDS.2235 and ERR2221130.contigs.RAST.CDS.2233).

Genes: ERR2221130.contigs.RAST.CDS.1968, ERR2221130.contigs.RAST.CDS.2055, ERR2221130.contigs.RAST.CDS.2056, ERR2221130.contigs.RAST.CDS.1122, ERR2221130.contigs.RAST.CDS.322, ERR2221130.contigs.RAST.CDS.1047, ERR2221130.contigs.RAST.CDS.949, ERR2221130.contigs.RAST.CDS.1195, ERR2221130.contigs.RAST.CDS.2, ERR2221130.contigs.RAST.CDS.1095, ERR2221130.contigs.RAST.CDS.2061, ERR2221130.contigs.RAST.CDS.1810, ERR2221130.contigs.RAST.CDS.2575, ERR2221130.contigs.RAST.CDS.2393, ERR2221130.contigs.RAST.CDS.1242, ERR2221130.contigs.RAST.CDS.1969, ERR2221130.contigs.RAST.CDS.2686, ERR2221130.contigs.RAST.CDS.1024, ERR2221130.contigs.RAST.CDS.172, ERR2221130.contigs.RAST.CDS.2231, ERR2221130.contigs.RAST.CDS.2229, ERR2221130.contigs.RAST.CDS.2230, ERR2221130.contigs.RAST.CDS.2234, ERR2221130.contigs.RAST.CDS.2232, ERR2221130.contigs.RAST.CDS.2235, ERR2221130.contigs.RAST.CDS.2233

Subsystem: Arginine and proline metabolism